# Cellular respiration > oxidative phosphorylation > cytochrome c reductase complex > component QCR6

Organism: Salvia bowleyana
Source: MapMan bin assignment (PLAZA 5.0)

Genes assigned to this bin (1):
- SalBow6G5306

Identifier: 2.4.3.5
Parent bin: Cellular respiration > oxidative phosphorylation > cytochrome c reductase complex
